Organism: Westerdykella ornata. Proteins placed by automatic annotation (unreviewed entries).

Sub-pathway: protein N(6)-(lipoyl)lysine from octanoyl-[acyl-carrier-protein]
Step 2 of 2: lipoyl synthase (EC 2.8.1.8). Genes: EI97DRAFT_434807 (A0A6A6JI19)
  [[Fe-S] cluster scaffold protein carrying a second [4Fe-4S](2+) cluster] + N(6)-octanoyl-L-lysyl-[protein] + 2 oxidized [2Fe-2S]-[ferredoxin] + 2 S-adenosyl-L-methionine + 4 H(+) = [[Fe-S] cluster scaffold protein] + N(6)-[(R)-dihydrolipoyl]-L-lysyl-[protein] + 4 Fe(3+) + 2 hydrogen sulfide + 2 5'-deoxyadenosine + 2 L-methionine + 2 reduced [2Fe-2S]-[ferredoxin] [RHEA:16585]

Not placed at a step:
Other members. Genes: EI97DRAFT_442919 (A0A6A6JHS9)

Pathway: protein lipoylation via endogenous pathway (protein modification) in Westerdykella ornata.
